Arginine biosynthesis in Anaplasma phagocytophilum HZ

Genome GCF_000013125.1 (Alphaproteobacteria); 4 of 12 orthologous groups present.

- ArgB, N-acetylglutamate kinase (COG0548; EC 2.7.2.8): APH_RS01865 (WP_011450548.1, 327 aa)
  N-acetyl-L-glutamate + ATP = N-acetyl-L-glutamyl 5-phosphate + ADP
- ArgD, Acetylornithine aminotransferase (COG4992; EC 2.6.1.11;EC 2.6.1.17): APH_RS03750 (WP_044104121.1, 386 aa)
  N(2)-acetyl-L-ornithine + 2-oxoglutarate = N-acetyl-L-glutamate 5-semialdehyde + L-glutamate; N-succinyl-(2S,6S)-2,6-diaminopimelate + 2-oxoglutarate = (S)-2-succinylamino-6-oxoheptanedioate + L-glutamate
- CarA, Carbamoylphosphate synthase small subunit (COG0505; EC 6.3.5.5): APH_RS01675 (WP_011450510.1, 365 aa)
  hydrogencarbonate + L-glutamine + 2 ATP + H2O = carbamoyl phosphate + L-glutamate + 2 ADP + phosphate + 2 H(+)
- CarB, Carbamoylphosphate synthase large subunit (COG0458; EC 6.3.5.5): APH_RS01095 (WP_011450389.1, 1086 aa)
  hydrogencarbonate + L-glutamine + 2 ATP + H2O = carbamoyl phosphate + L-glutamate + 2 ADP + phosphate + 2 H(+)
Not found in this genome: ArgA (COG1246), ArgJ (COG1364), ArgC (COG0002), ArgD (COG0160), ArgE (COG0624), ArgF (COG0078), ArgG (COG0137), ArgH (COG0165)
